# Ribosome - Algoriphagus halophytocola
KEGG pathway ahao03010
Organism: Algoriphagus halophytocola (Prokaryotes > Bacteria > Bacteroidota > Algoriphagus)
Derived from the reference map by orthology, which does not show that the pathway is active here.
Only part of this genome's gene assignments is listed here.
Class: Genetic Information Processing > Translation

## Genes
rplA (OM944_15735): large subunit ribosomal protein L1 [K02863]
rplJ (OM944_15740): large subunit ribosomal protein L10 [K02864]
rplK (OM944_15730): large subunit ribosomal protein L11 [K02867]
rplN (OM944_15845): large subunit ribosomal protein L14 [K02874]
rplO (OM944_15890): large subunit ribosomal protein L15 [K02876]
rplP (OM944_15830): large subunit ribosomal protein L16 [K02878]
rplQ (OM944_15935): large subunit ribosomal protein L17 [K02879]
rplR (OM944_15875): large subunit ribosomal protein L18 [K02881]
rplT (OM944_03255): large subunit ribosomal protein L20 [K02887]
rplU (OM944_16265): large subunit ribosomal protein L21 [K02888]
rplV (OM944_15820): large subunit ribosomal protein L22 [K02890]
rplW (OM944_15805): large subunit ribosomal protein L23 [K02892]
rplX (OM944_15850): large subunit ribosomal protein L24 [K02895]
rpmA (OM944_16270): large subunit ribosomal protein L27 [K02899]
rpmB (OM944_09305): large subunit ribosomal protein L28 [K02902]
rpmC (OM944_15835): large subunit ribosomal protein L29 [K02904]
rplC (OM944_15795): large subunit ribosomal protein L3 [K02906]
rpmD (OM944_15885): large subunit ribosomal protein L30 [K02907]
rpmF (OM944_02355): large subunit ribosomal protein L32 [K02911]
rpmG (OM944_09310): large subunit ribosomal protein L33 [K02913]
rpmH (OM944_16205): large subunit ribosomal protein L34 [K02914]
rpmI (OM944_03260): large subunit ribosomal protein L35 [K02916]
rpmJ (OM944_15910): large subunit ribosomal protein L36 [K02919]
rplE (OM944_15855): large subunit ribosomal protein L5 [K02931]
rplL (OM944_15745): large subunit ribosomal protein L7/L12 [K02935]
rplI (OM944_17425): large subunit ribosomal protein L9 [K02939]
rpsA (OM944_16985): small subunit ribosomal protein S1 [K02945]
rpsK (OM944_15920): small subunit ribosomal protein S11 [K02948]
rpsL (OM944_15775): small subunit ribosomal protein S12 [K02950]
rpsM (OM944_15915): small subunit ribosomal protein S13 [K02952]
rpsN (OM944_15860): small subunit ribosomal protein S14 [K02954]
rpsO (OM944_03220): small subunit ribosomal protein S15 [K02956]
rpsQ (OM944_15840): small subunit ribosomal protein S17 [K02961]
rpsR (OM944_17430): small subunit ribosomal protein S18 [K02963]
rpsS (OM944_15815): small subunit ribosomal protein S19 [K02965]
rpsB (OM944_08760): small subunit ribosomal protein S2 [K02967]
rpsU (OM944_14925): small subunit ribosomal protein S21 [K02970]
rpsC (OM944_15825): small subunit ribosomal protein S3 [K02982]
rpsD (OM944_15925): small subunit ribosomal protein S4 [K02986]
rpsE (OM944_15880): small subunit ribosomal protein S5 [K02988]
rpsF (OM944_17435): small subunit ribosomal protein S6 [K02990]
rpsG (OM944_15780): small subunit ribosomal protein S7 [K02992]
rpsH (OM944_15865): small subunit ribosomal protein S8 [K02994]
rpsI (OM944_08755): small subunit ribosomal protein S9 [K02996]
